Phospholipid metabolism in Flexivirga aerilata

Class: Lipid metabolism. Proteins placed by automatic annotation (unreviewed entries).

Other members. Genes: pgsA (HJ588_09620, A0A849AI49), HJ588_16695 (A0A849ANL0)
